Organism: Chenopodium quinoa
Source: MapMan bin assignment (PLAZA 5.0)

Genes assigned to this bin (4):
- AUR62034147
- LOC110715747 (20 kDa chaperonin, chloroplastic-like)
- LOC110721810 (20 kDa chaperonin, chloroplastic-like)
- LOC110724575 (20 kDa chaperonin, chloroplastic-like)

MapMan bin: Protein homeostasis > protein quality control > Hsp60 chaperone system > Hsp60-co-chaperone (Hsp20)
Identifier: 19.1.7.2
Parent bin: Protein homeostasis > protein quality control > Hsp60 chaperone system
